Pathway: Glutathione metabolism - Crocodylus porosus (Australian saltwater crocodile)
KEGG pathway cpoo00480
Organism: Crocodylus porosus (Australian saltwater crocodile) (Eukaryotes > Animals > Reptiles > Crocodylia)
Projected from a reference pathway through KEGG orthologs, so not all of it need apply to this organism.
Class: Metabolism > Metabolism of other amino acids

## Reactions
- L-Glutamate => gamma-L-Glutamyl-L-cysteine. ATP + L-Glutamate + L-Cysteine <=> ADP + Orthophosphate + gamma-L-Glutamyl-L-cysteine (R00894, EC 6.3.2.2). Catalysed by glutamate---cysteine ligase catalytic subunit: GCLC (109311733); glutamate---cysteine ligase regulatory subunit: GCLM (109307277).
- gamma-L-Glutamyl-L-cysteine => L-Cysteine + 5-Oxoproline. gamma-L-Glutamyl-L-cysteine <=> 5-Oxoproline + L-Cysteine (R02743, EC 4.3.2.9). Catalysed by gamma-glutamylcyclotransferase: GGCT (109311129).
- Glutathione => Glutathione disulfide. Hydrogen peroxide + 2 Glutathione <=> Glutathione disulfide + 2 H2O (R00274, EC 1.11.1.9). Catalysed by glutathione peroxidase: GPX7 (109307478), GPX8 (109307909), GPX3 (109310177), GPX2 (109318234).
- Glutathione => Cys-Gly + L-Glutamate. Glutathione + H2O <=> Cys-Gly + L-Glutamate (R00494, EC 3.4.19.13). Catalysed by gamma-glutamyltranspeptidase / glutathione hydrolase: 109308329, GGT7 (109313252); gamma-glutamyltranspeptidase / glutathione hydrolase / leukotriene-C4 hydrolase: GGT1 (109312831), GGT5 (109312833).
- Cys-Gly => Glycine + L-Cysteine. Cys-Gly + H2O <=> L-Cysteine + Glycine (R00899, EC 3.4.11.1). Catalysed by cytosol aminopeptidase: LAP3 (109321818).
- Glutathione + L-Amino acid => (5-L-Glutamyl)-L-amino acid + Cys-Gly. Glutathione + L-Amino acid <=> Cys-Gly + (5-L-Glutamyl)-L-amino acid (R01262, EC 2.3.2.2). Catalysed by gamma-glutamyltranspeptidase / glutathione hydrolase: 109308329, GGT7; gamma-glutamyltranspeptidase / glutathione hydrolase / leukotriene-C4 hydrolase: GGT1, GGT5.
- (5-L-Glutamyl)-L-amino acid <=> 5-Oxoproline + L-Amino acid (R03749, EC 4.3.2.9). Catalysed by gamma-glutamylcyclotransferase: GGCT.
- Glutathione => Glutathione disulfide. Insulin + 2 Glutathione <=> Reduced insulin + Glutathione disulfide (R02824, EC 1.8.4.2). Catalysed by protein-disulfide reductase (glutathione): TXNDC12 (109307471).
- Glutathione => Glutathione disulfide. Lipid hydroperoxide + 2 Glutathione <=> Lipid + Glutathione disulfide + 2 H2O (R03167, EC 1.11.1.12). Catalysed by phospholipid-hydroperoxide glutathione peroxidase: GPX4 (109312300).
- RX + Glutathione => R-S-Glutathione. RX + Glutathione <=> Halide + R-S-Glutathione (R03522, EC 2.5.1.18). Catalysed by glutathione S-transferase: MGST3 (109307136), MGST2 (109309620), 109311723, 109311725, 109311726, 109311727, 109311728, 109312819, GSTT2B (109312820), MGST1 (109316421), 109317541, 109317542, GSTO1 (109324102); prostaglandin-H2 D-isomerase / glutathione transferase: HPGDS (109322344); glutathione transferase: LANCL1 (109322913).
- R-S-Glutathione => R-S-Cysteinylglycine + L-Glutamate. R-S-Glutathione + H2O <=> R-S-Cysteinylglycine + L-Glutamate (R03916, EC 2.3.2.2). Catalysed by gamma-glutamyltranspeptidase / glutathione hydrolase: 109308329, GGT7; gamma-glutamyltranspeptidase / glutathione hydrolase / leukotriene-C4 hydrolase: GGT1, GGT5.
- R-S-Cysteinylglycine => S-Substituted L-cysteine + Glycine. R-S-Cysteinylglycine + H2O <=> S-Substituted L-cysteine + Glycine (R04951, EC 3.4.11.1). Catalysed by cytosol aminopeptidase: LAP3.
- Glutathione => Glutathione disulfide. Protein dithiol + Glutathione disulfide <=> Protein disulfide + 2 Glutathione (R03915, EC 1.8.4.2). Catalysed by protein-disulfide reductase (glutathione): TXNDC12.
- Glutathione <=> Cys-Gly + 5-Oxoproline (R11861, EC 4.3.2.7). Catalysed by glutathione-specific gamma-glutamylcyclotransferase: CHAC2 (109319610), CHAC1 (109321581).
- Glutathione => Glutathione disulfide. 2 Glutathione + ROOH <=> Glutathione disulfide + H2O + ROH (R12578, EC 1.11.1.27). Catalysed by peroxiredoxin 6: PRDX6 (109307096).
- Spermidine => Spermine. S-Adenosylmethioninamine + Spermidine <=> 5'-Methylthioadenosine + Spermine (R02869, EC 2.5.1.22). Catalysed by spermine synthase: SMS (109305979).
- Tryparedoxin => Tryparedoxin disulfide. 2'-Deoxyribonucleoside diphosphate + Tryparedoxin disulfide + H2O <=> Ribonucleoside diphosphate + Tryparedoxin (R08363, EC 1.17.4.1). Catalysed by ribonucleoside-diphosphate reductase subunit M1: RRM1 (109306869); ribonucleoside-diphosphate reductase subunit M2: RRM2 (109311653), RRM2B (109321111).
- Trypanothione => Trypanothione disulfide. 2'-Deoxyribonucleoside diphosphate + Trypanothione disulfide + H2O <=> Ribonucleoside diphosphate + Trypanothione (R08364, EC 1.17.4.1). Catalysed by ribonucleoside-diphosphate reductase subunit M1: RRM1; ribonucleoside-diphosphate reductase subunit M2: RRM2, RRM2B.
- NADP+ => NADPH. Isocitrate + NADP+ <=> 2-Oxoglutarate + CO2 + NADPH + H+ (R00267, EC 1.1.1.42). Catalysed by isocitrate dehydrogenase: IDH1 (109322952).
- NADP+ => NADPH. 6-Phospho-D-gluconate + NADP+ <=> D-Ribulose 5-phosphate + CO2 + NADPH + H+ (R01528, EC 1.1.1.44). Catalysed by 6-phosphogluconate dehydrogenase: PGD (109314466).
- L-Ornithine => Putrescine. L-Ornithine <=> Putrescine + CO2 (R00670, EC 4.1.1.17). Catalysed by ornithine decarboxylase: ODC1 (109311651), AZIN2 (109318355).
- Putrescine => Spermidine. S-Adenosylmethioninamine + Putrescine <=> 5'-Methylthioadenosine + Spermidine (R01920, EC 2.5.1.16). Catalysed by spermidine synthase: SRM (109314531).
- Cadaverine => Aminopropylcadaverine. S-Adenosylmethioninamine + Cadaverine <=> 5'-Methylthioadenosine + Aminopropylcadaverine (R08359, EC 2.5.1.16). Catalysed by spermidine synthase: SRM.

## Compounds on the reference map, across all species
NADPH; NADP+; Acetyl-CoA; L-Glutamate; Glycine; Glutathione; Ascorbate; L-Ornithine; L-Cysteine; Glutathione disulfide; Putrescine; L-Amino acid; Spermidine; gamma-L-Glutamyl-L-cysteine; Spermine; RX; Cys-Gly; Cadaverine; 5-Oxoproline; Trypanothione; R-S-Glutathione; Trypanothione disulfide; Bis-gamma-glutamylcystine; (5-L-Glutamyl)-L-amino acid; Dehydroascorbate; S-Substituted L-cysteine; S-Substituted N-acetyl-L-cysteine; R-S-Cysteinylglycine; Glutathionylspermidine; Glutathionylspermine; Bis(glutathionyl)spermine; Bis(glutathionyl)spermine disulfide; Aminopropylcadaverine; Glutathionylaminopropylcadaverine; Homotrypanothione; Homotrypanothione disulfide; Tryparedoxin; Tryparedoxin disulfide

## Related pathways
- Arginine biosynthesis; Alanine, aspartate and glutamate metabolism; Cysteine and methionine metabolism; Taurine and hypotaurine metabolism
